Organism: Absidia glauca. Proteins placed by automatic annotation (unreviewed entries).

Sub-pathway: protein N(6)-(lipoyl)lysine from lipoate
Step 1 of 2: lipoate--protein ligase (EC 6.3.1.20). Genes: ABSGL_08133.1 scaffold 9591 (A0A163JSZ1), ABSGL_14212.1 scaffold 14385 (A0A168SK53)
  L-lysyl-[lipoyl-carrier protein] + (R)-lipoate + ATP = N(6)-[(R)-lipoyl]-L-lysyl-[lipoyl-carrier protein] + AMP + diphosphate + H(+) [RHEA:49288]

Pathway: protein lipoylation via exogenous pathway (protein modification) in Absidia glauca.
